N(7)-methylguanine-tRNA biosynthesis in Pseudomonas kairouanensis

Class: tRNA modification. Proteins placed by automatic annotation (unreviewed entries).

Member: tRNA (guanine(46)-N(7))-methyltransferase (EC 2.1.1.33). Genes: trmB (DYL59_17590, A0A4Z0AM47)
  guanosine(46) in tRNA + S-adenosyl-L-methionine = N(7)-methylguanosine(46) in tRNA + S-adenosyl-L-homocysteine [RHEA:42708]
